Phenylacetate degradation in Ruminococcus champanellensis 18P13 = JCM 17042

Class: Aromatic compound metabolism. Proteins placed by automatic annotation (unreviewed entries).

Member: phenylacetate--CoA ligase (EC 6.2.1.30). Genes: RUM_21160 (D4LEU0)
  2-phenylacetate + ATP + CoA = phenylacetyl-CoA + AMP + diphosphate [RHEA:20956]
